# O-Antigen nucleotide sugar biosynthesis - Bordetella sp. H567
KEGG pathway boh00541
Organism: Bordetella sp. H567 (Prokaryotes > Bacteria > Betaproteobacteria > Bordetella)
Derived from the reference map by orthology, which does not show that the pathway is active here.
Class: Metabolism > Glycan biosynthesis and metabolism

The O-antigen is a repetitive glycan polymer with a repeat unit of two to six sugar residues, and comprises the outermost and immunogenic domain of the lipopolysaccharide (map00540). Most of the sugar residues are derived from nucleotide sugars and the genes for their biosynthesis seem to be well conserved among Gram-negative bacterial species. They include UDP-sugars synthesized from Glc-1P via UDP-Glc or from GlcNAc-1P via UDP-GlcNAc, GDP-sugars synthesized from Fru-6P via GDP-Man, and dTDP-sugars and CDP-sugars synthesized from Glc-1P via dTDP-Glc and CDP-Glc, respectively. CMP-sugars are also synthesized from UDP-GlcNAc. The O-antigen nucleotide sugar biosynthesis genes often form gene clusters with glycosyltransferase genes and other processing genes such as for translocation and polymerization.

[CMP-KDO biosynthesis, ribulose-5P => CMP-KDO (module M00063, complete in this genome)]
Step 1: D-Ribulose 5-phosphate <=> D-Arabinose 5-phosphate. D-Arabinose 5-phosphate <=> D-Ribulose 5-phosphate (R01530, EC 5.3.1.13). Catalysed by arabinose-5-phosphate isomerase: AKI39_01515.
Step 2: D-Arabinose 5-phosphate => 3-Deoxy-D-manno-octulosonate 8-phosphate. 3-Deoxy-D-manno-octulosonate 8-phosphate + Orthophosphate <=> Phosphoenolpyruvate + D-Arabinose 5-phosphate + H2O (R03254, EC 2.5.1.55). Catalysed by 2-dehydro-3-deoxyphosphooctonate aldolase (KDO 8-P synthase): AKI39_07045.
Step 3: 3-Deoxy-D-manno-octulosonate 8-phosphate => 3-Deoxy-D-manno-octulosonate. 3-Deoxy-D-manno-octulosonate 8-phosphate + H2O <=> 3-Deoxy-D-manno-octulosonate + Orthophosphate (R03350, EC 3.1.3.45). Catalysed by 3-deoxy-D-manno-octulosonate 8-phosphate phosphatase (KDO 8-P phosphatase): AKI39_01510.
Step 4: 3-Deoxy-D-manno-octulosonate => CMP-3-deoxy-D-manno-octulosonate. CTP + 3-Deoxy-D-manno-octulosonate <=> Diphosphate + CMP-3-deoxy-D-manno-octulosonate (R03351, EC 2.7.7.38). Catalysed by 3-deoxy-manno-octulosonate cytidylyltransferase (CMP-KDO synthetase): AKI39_15665.

[dTDP-L-Rha biosynthesis, Glc-1P => dTDP-L-Rha (module M00793, complete in this genome)]
Step 1: D-Glucose 1-phosphate => dTDP-glucose. dTTP + D-Glucose 1-phosphate <=> Diphosphate + dTDP-glucose (R02328, EC 2.7.7.24). Catalysed by glucose-1-phosphate thymidylyltransferase: AKI39_23670.
Step 2: dTDP-glucose => dTDP-4-oxo-6-deoxy-D-glucose. dTDP-glucose <=> dTDP-4-oxo-6-deoxy-D-glucose + H2O (R06513, EC 4.2.1.46). Catalysed by dTDP-glucose 4,6-dehydratase: AKI39_23680.
Step 3: dTDP-4-oxo-6-deoxy-D-glucose <=> dTDP-4-dehydro-beta-L-rhamnose (R06514, EC 5.1.3.13). Catalysed by dTDP-4-dehydrorhamnose 3,5-epimerase: AKI39_10405, AKI39_23665.
Step 4: dTDP-4-dehydro-beta-L-rhamnose => dTDP-L-rhamnose. dTDP-L-rhamnose + NADP+ <=> dTDP-4-dehydro-beta-L-rhamnose + NADPH + H+ (R02777, EC 1.1.1.133). Catalysed by dTDP-4-dehydrorhamnose reductase: AKI39_23675.

[UDP-GalNAcA biosynthesis, UDP-GlcNAc => UDP-GalNAcA (module M01036, complete in this genome)]
Step 1: UDP-N-acetyl-alpha-D-glucosamine => UDP-N-acetyl-2-amino-2-deoxy-D-glucuronate. UDP-N-acetyl-alpha-D-glucosamine + 2 NAD+ + H2O <=> UDP-N-acetyl-2-amino-2-deoxy-D-glucuronate + 2 NADH + 2 H+ (R00421, EC 1.1.1.136). Catalysed by UDP-N-acetyl-D-glucosamine/UDP-N-acetyl-D-galactosamine dehydrogenase: AKI39_02310, AKI39_19220.
Step 2: UDP-N-acetyl-2-amino-2-deoxy-D-glucuronate <=> UDP-N-acetyl-D-galactosaminuronic acid (R08706, EC 5.1.3.45). Catalysed by UDP-N-acetylglucosamine/UDP-N-acetyl-alpha-D-glucosaminouronate 4-epimerase: AKI39_02315, AKI39_19180.
Step 3: From the substrate of step 1: UDP-N-acetyl-alpha-D-glucosamine <=> UDP-N-acetyl-D-galactosamine (R00418, EC 5.1.3.7). Catalysed by UDP-N-acetylglucosamine/UDP-N-acetyl-alpha-D-glucosaminouronate 4-epimerase: AKI39_02315, AKI39_19180.
Step 4: UDP-N-acetyl-D-galactosamine => UDP-N-acetyl-D-galactosaminuronic acid. UDP-N-acetyl-D-galactosamine + 2 NAD+ + H2O <=> UDP-N-acetyl-D-galactosaminuronic acid + 2 NADH + 2 H+ (R06894, EC 1.1.1.-). Catalysed by UDP-N-acetyl-D-glucosamine/UDP-N-acetyl-D-galactosamine dehydrogenase: AKI39_02310, AKI39_19220.

[GDP-L-Fuc biosynthesis, GDP-Man => GDP-L-Fuc (module M01016, complete in this genome)]
Step 1: GDP-mannose => GDP-4-dehydro-6-deoxy-D-mannose. GDP-mannose <=> GDP-4-dehydro-6-deoxy-D-mannose + H2O (R00888, EC 4.2.1.47). Catalysed by GDPmannose 4,6-dehydratase: AKI39_07350.
Step 2: GDP-4-dehydro-6-deoxy-D-mannose => GDP-L-fucose. GDP-L-fucose + NADP+ <=> GDP-4-dehydro-6-deoxy-D-mannose + NADPH + H+ (R05692, EC 1.1.1.271). Catalysed by GDP-L-fucose synthase: AKI39_07345.

[ADP-LDmanHep biosynthesis, sedoheptulose-7P => ADP-LDmanHep (module M00064, partly present)]
Step 1: Sedoheptulose 7-phosphate <=> D-glycero-beta-D-manno-Heptose 7-phosphate (R05645, EC 5.3.1.28). Catalysed by D-sedoheptulose 7-phosphate isomerase: AKI39_01440.
Step 2: D-glycero-beta-D-manno-Heptose 7-phosphate => D-glycero-beta-D-manno-Heptose 1,7-bisphosphate. Reaction R05646. No gene is listed for this step.
Step 3: D-glycero-beta-D-manno-Heptose 1,7-bisphosphate => D-glycero-beta-D-manno-Heptose 1-phosphate. D-glycero-beta-D-manno-Heptose 1,7-bisphosphate + H2O <=> D-glycero-beta-D-manno-Heptose 1-phosphate + Orthophosphate (R05647, EC 3.1.3.82). Catalysed by D-glycero-D-manno-heptose 1,7-bisphosphate phosphatase: AKI39_05830, AKI39_20210.
Step 4: D-glycero-beta-D-manno-Heptose 1-phosphate => ADP-D-glycero-beta-D-manno-heptose. ATP + D-glycero-beta-D-manno-Heptose 1-phosphate <=> Diphosphate + ADP-D-glycero-beta-D-manno-heptose (R05644, EC 2.7.7.70). Catalysed by D-glycero-beta-D-manno-heptose 1-phosphate adenylyltransferase: AKI39_22390.
Step 5: ADP-D-glycero-beta-D-manno-heptose <=> ADP-L-glycero-beta-D-manno-heptose (R05176, EC 5.1.3.20). Catalysed by ADP-L-glycero-D-manno-heptose 6-epimerase: AKI39_17105.

[CDP-Abe biosynthesis, Glc-1P => CDP-Abe (module M01030, partly present)]
Step 1: D-Glucose 1-phosphate <=> CDP-glucose. CTP + D-Glucose 1-phosphate <=> Diphosphate + CDP-glucose (R00956, EC 2.7.7.33). Catalysed by glucose-1-phosphate cytidylyltransferase: AKI39_10415.
Step 2: CDP-glucose => CDP-4-dehydro-6-deoxy-D-glucose. CDP-glucose <=> CDP-4-dehydro-6-deoxy-D-glucose + H2O (R02426, EC 4.2.1.45). Catalysed by CDP-glucose 4,6-dehydratase: AKI39_10410.
Step 3: CDP-4-dehydro-6-deoxy-D-glucose => CDP-4-dehydro-3,6-dideoxy-D-glucose. CDP-4-dehydro-3,6-dideoxy-D-glucose + NAD+ + H2O <=> CDP-4-dehydro-6-deoxy-D-glucose + NADH + H+ (R03391, EC 1.17.1.1). Catalysed by CDP-4-dehydro-6-deoxyglucose reductase, E3: AKI39_08460, AKI39_22795. Alternatively: CDP-4-dehydro-3,6-dideoxy-D-glucose + NADP+ + H2O <=> CDP-4-dehydro-6-deoxy-D-glucose + NADPH + H+ (R03392, EC 1.17.1.1). Catalysed by CDP-4-dehydro-6-deoxyglucose reductase, E3: AKI39_08460, AKI39_22795.
Step 4: CDP-4-dehydro-3,6-dideoxy-D-glucose => CDP-abequose. Reaction R08711. No gene is listed for this step.

[GDP-DDmanHep biosynthesis, sedoheptulose-7P => GDP-DDmanHep (module M01028, partly present)]
Step 1: Sedoheptulose 7-phosphate <=> D-glycero-alpha-D-manno-Heptose 7-phosphate (R09769, EC 5.3.1.28). Catalysed by D-sedoheptulose 7-phosphate isomerase: AKI39_01440.
Step 2: D-glycero-alpha-D-manno-Heptose 7-phosphate => D-glycero-alpha-D-manno-Heptose 1,7-bisphosphate. Reaction R09770. No gene is listed for this step.
Step 3: D-glycero-alpha-D-manno-Heptose 1,7-bisphosphate => D-glycero-alpha-D-manno-Heptose 1-phosphate. D-glycero-alpha-D-manno-Heptose 1,7-bisphosphate + H2O <=> D-glycero-alpha-D-manno-Heptose 1-phosphate + Orthophosphate (R09771, EC 3.1.3.83). Catalysed by D-glycero-D-manno-heptose 1,7-bisphosphate phosphatase: AKI39_05830, AKI39_20210.
Step 4: D-glycero-alpha-D-manno-Heptose 1-phosphate => GDP-D-glycero-alpha-D-manno-heptose. Reaction R09772. No gene is listed for this step.

[Further reactions]
UDP-glucose => UDP-glucuronate. UDP-glucose + H2O + 2 NAD+ <=> UDP-glucuronate + 2 NADH + 2 H+ (R00286, EC 1.1.1.22). Catalysed by UDPglucose 6-dehydrogenase: AKI39_00335.
dTDP-4-oxo-6-deoxy-D-glucose => dTDP-4-amino-4,6-dideoxy-D-galactose. dTDP-4-amino-4,6-dideoxy-D-galactose + 2-Oxoglutarate <=> dTDP-4-oxo-6-deoxy-D-glucose + L-Glutamate (R04438, EC 2.6.1.59). Catalysed by dTDP-4-amino-4,6-dideoxygalactose transaminase: AKI39_23570.
D-Mannose 1-phosphate <=> GDP-mannose. GTP + D-Mannose 1-phosphate <=> Diphosphate + GDP-mannose (R00885, EC 2.7.7.13). Catalysed by mannose-1-phosphate guanylyltransferase / mannose-6-phosphate isomerase: cpsB (AKI39_07355).
D-Glucose 1-phosphate <=> UDP-glucose. UTP + D-Glucose 1-phosphate <=> Diphosphate + UDP-glucose (R00289, EC 2.7.7.9). Catalysed by UTP--glucose-1-phosphate uridylyltransferase: AKI39_04885.
N-Acetyl-alpha-D-glucosamine 1-phosphate => UDP-N-acetyl-alpha-D-glucosamine. UTP + N-Acetyl-alpha-D-glucosamine 1-phosphate <=> Diphosphate + UDP-N-acetyl-alpha-D-glucosamine (R00416, EC 2.7.7.23). Catalysed by bifunctional UDP-N-acetylglucosamine pyrophosphorylase / glucosamine-1-phosphate N-acetyltransferase: glmU (AKI39_00345).

[Compounds on the reference map, across all species]
UDP-glucose; UDP-N-acetyl-alpha-D-glucosamine; UDP-alpha-D-galactose; D-Fructose 6-phosphate; GDP-mannose; D-Glucose 1-phosphate; CMP-N-acetylneuraminate; UDP-glucuronate; UDP-N-acetyl-D-galactosamine; N-Acetylneuraminate; D-Mannose 6-phosphate; GDP-L-fucose; CDP-glucose; UDP-D-galacturonate; D-Mannose 1-phosphate; N-Acetyl-D-mannosamine; dTDP-4-dehydro-beta-L-rhamnose; dTDP-glucose; UDP-N-acetyl-D-mannosamine; CDP-4-dehydro-6-deoxy-D-glucose; GDP-4-dehydro-6-deoxy-D-mannose; CDP-abequose; UDP-L-iduronate; GDP-6-deoxy-D-talose; GDP-6-deoxy-D-mannose; dTDP-6-deoxy-beta-L-talose; dTDP-L-rhamnose; CDP-3,6-dideoxy-D-glucose; CDP-3,6-dideoxy-D-mannose; UDP-alpha-D-galactofuranose; dTDP-4-amino-4,6-dideoxy-D-glucose; CDP-4-dehydro-3,6-dideoxy-D-glucose; dTDP-4-amino-4,6-dideoxy-D-galactose; N-Acetyl-alpha-D-glucosamine 1-phosphate; UDP-N-acetyl-2-amino-2-deoxy-D-glucuronate; UDP-2-acetamido-4-dehydro-2,6-dideoxyglucose; UDP-2-acetamido-4-amino-2,4,6-trideoxy-alpha-D-glucose; dTDP-4-acetamido-4,6-dideoxy-D-glucose; UDP-N-acetyl-D-mannosaminouronate; dTDP-D-fucose; dTDP-4-oxo-6-deoxy-D-glucose; dTDP-3-oxo-6-deoxy-D-glucose; dTDP-3-amino-3,6-dideoxy-D-glucose; UDP-N-acetyl-D-galactosaminuronic acid; CDP-4-dehydro-3,6-dideoxy-D-glucose epimer; CDP-ascarylose; UDP-2,3-diacetamido-2,3-dideoxy-alpha-D-glucuronate; UDP-2,3-diacetamido-2,3-dideoxy-alpha-D-mannuronate; UDP-2-acetamido-2,6-dideoxy-beta-L-arabino-hexos-4-ulose; dTDP-3-amino-3,6-dideoxy-alpha-D-galactopyranose; dTDP-3-dehydro-6-deoxy-alpha-D-galactopyranose; UDP-4-amino-4,6-dideoxy-N-acetyl-beta-L-altrosamine; UDP-2,4-bis(acetamido)-2,4,6-trideoxy-beta-L-altropyranose; 2,4-Bis(acetamido)-2,4,6-trideoxy-beta-L-altropyranose; Pseudaminic acid; CMP-pseudaminic acid; dTDP-3-acetamido-3,6-dideoxy-alpha-D-galactopyranose; UDP-2-acetamido-3-amino-2,3-dideoxy-alpha-D-glucuronate; UDP-2-acetamido-2-deoxy-alpha-D-ribo-hex-3-uluronate; dTDP-4-acetamido-4,6-dideoxy-alpha-D-galactose; GDP-4-dehydro-3,6-dideoxy-alpha-D-mannose; GDP-beta-L-colitose; GDP-4-amino-4,6-dideoxy-alpha-D-mannose; GDP-4-acetamido-4,6-dideoxy-alpha-D-mannose; dTDP-alpha-D-fucofuranose; UDP-2-acetamido-2,6-dideoxy-beta-L-talose; UDP-2-acetamido-2,6-dideoxy-beta-L-lyxo-4-hexulose; UDP-N-acetyl-beta-L-fucosamine; UDP-2-acetamido-2-deoxy-alpha-D-galacturonamide; UDP-2,3-dideoxy-2-acetamido-3-acetamidino-alpha-D-mannuronic acid; UDP-2-acetamido-4-(D-alanylamino)-2,4,6-trideoxy-alpha-D-glucopyranose; UDP-2-acetamido-4-(D-alanylamino)-2,4,6-trideoxy-alpha-D-mannopyranose; 2-Acetamido-4-(D-alanylamino)-2,4,6-trideoxy-D-mannopyranose; 5-N-Acetyl-7-N-(D-alanyl)-legionaminic acid; CMP-5-N-acetyl-7-N-(D-alanyl)-legionaminic acid; UDP-2,4-diacetamido-2,4,6-trideoxy-beta-L-idose; UDP-2,4-diacetamido-2,4,6-trideoxy-beta-L-gulose; 2,4-Diacetamido-2,4,6-trideoxy-beta-L-gulose; 5,7-Diacetamido-3,5,7,9-tetradeoxy-L-glycero-D-galacto-non-2-ulosonic acid; CMP-5,7-diacetamido-3,5,7,9-tetradeoxy-L-glycero-D-galacto-non-2-ulosonic acid; dTDP-3-acetamido-3,6-dideoxy-alpha-D-glucose; UDP-2-acetamido-2,6-dideoxy-beta-L-mannose; UDP-2-acetamido-2,6-dideoxy-beta-L-glucose; UDP-2-acetamido-2,6-dideoxy-alpha-D-galactose; UDP-2-acetamido-2,6-dideoxy-alpha-D-glucose; UDP-2,6-dideoxy-2-acetamidino-beta-L-galactose; UDP-4-amino-4,6-dideoxy-N-acetyl-beta-L-idosamine; GDP-N-formyl-alpha-D-perosamine; UDP-2-acetamido-4-amino-2,4,6-trideoxy-D-galactose; UDP-2-acetamido-2-deoxy-L-altruronic acid

[Modules complete in this genome]
CMP-KDO biosynthesis, ribulose-5P => CMP-KDO (M00063)
dTDP-L-Rha biosynthesis, Glc-1P => dTDP-L-Rha (M00793)
GDP-L-Fuc biosynthesis, GDP-Man => GDP-L-Fuc (M01016)
UDP-GalNAcA biosynthesis, UDP-GlcNAc => UDP-GalNAcA (M01036)

[Related pathways]
Amino sugar and nucleotide sugar metabolism
